Methionine and cysteine metabolism in Shewanella hanedai
Subsystem of Shewanella_hanedai_NWS_MAG_00004_testmultiplegenomes (TheMEMOLab/SalmonMicrobialGenomeAtlas_SMGA), a genome-scale metabolic model of Shewanella hanedai. It holds 16 reactions and 18 genes.

1. Methyltransferase
   5 Methyltetrahydropteroyltri L glutamate + S-Adenosyl-L-homocysteine + proton ⇌ S-Adenosyl-L-methionine + Tetrahydropteroyltri L glutamate  (cytosol)
   Genes: Shewanella_hanedai_NWS_MAG_00004__testmultiplegenomes.RAST.CDS.2738

2. Adenosylhomocysteinase
   S-Adenosyl-L-homocysteine + Water ⇌ Adenosine + L-homocysteine  (cytosol)

3. O-Acetyl-L-homoserine acetate-lyase
   O-Acetyl-L-homoserine + Reduced thioredoxin + thiosulfate(2-) ⇌ Acetate + proton + L-homocysteine + Sulfite + Oxidized thioredoxin  (cytosol)
   Genes: Shewanella_hanedai_NWS_MAG_00004__testmultiplegenomes.RAST.CDS.1192

4. 5-MethyltetrahydrofolateL-homocysteine S-methyltransferase
   5-Methyltetrahydrofolate + L-homocysteine ⇌ proton + L-methionine + 5,6,7,8-Tetrahydrofolate  (cytosol)
   Genes: Shewanella_hanedai_NWS_MAG_00004__testmultiplegenomes.RAST.CDS.1348 or Shewanella_hanedai_NWS_MAG_00004__testmultiplegenomes.RAST.CDS.1447

5. 5 methyltetrahydropteroyltriglutamate homocysteine S methyltransferase
   5 Methyltetrahydropteroyltri L glutamate + L-homocysteine → L-methionine + Tetrahydropteroyltri L glutamate  (cytosol)
   Genes: Shewanella_hanedai_NWS_MAG_00004__testmultiplegenomes.RAST.CDS.2738

6. O-acetylhomoserine (thiol)-lyase, EC 2.5.1.49
   O-Acetyl-L-homoserine + Hydrogen sulfide → Acetate + proton + L-homocysteine  (cytosol)
   Genes: Shewanella_hanedai_NWS_MAG_00004__testmultiplegenomes.RAST.CDS.1192

7. Cysteine Transaminase, EC 2.6.1.1, 2.6.1.3
   2-Oxoglutarate + L-cysteine ⇌ L-glutamate + 3-mercaptopyruvate  (cytosol)
   Genes: Shewanella_hanedai_NWS_MAG_00004__testmultiplegenomes.RAST.CDS.1976 or Shewanella_hanedai_NWS_MAG_00004__testmultiplegenomes.RAST.CDS.803

8. O-Acetyl-L-homoserine succinate-lyase (adding cysteine), EC 2.5.1.48
   O-Acetyl-L-homoserine + L-cysteine → Acetate + L-cystathionine + proton  (cytosol)
   Genes: Shewanella_hanedai_NWS_MAG_00004__testmultiplegenomes.RAST.CDS.2483

9. cystathionine b-lyase, EC 4.4.1.8
   L-cystathionine + Water → L-homocysteine + Ammonium + Pyruvate  (cytosol)
   Genes: Shewanella_hanedai_NWS_MAG_00004__testmultiplegenomes.RAST.CDS.1762 or Shewanella_hanedai_NWS_MAG_00004__testmultiplegenomes.RAST.CDS.1174

10. RE3009C
   Phosphoadenosine phosphosulfate + Reduced thioredoxin → 2 proton + adenosine 3,5-bismonophosphate(4-) + Sulfite + Oxidized thioredoxin  (cytosol)
   Genes: Shewanella_hanedai_NWS_MAG_00004__testmultiplegenomes.RAST.CDS.2370 or (Shewanella_hanedai_NWS_MAG_00004__testmultiplegenomes.RAST.CDS.2092 or Shewanella_hanedai_NWS_MAG_00004__testmultiplegenomes.RAST.CDS.2160)

11. S-ribosylhomocysteine cleavage enzyme, EC 4.4.1.21
   S-Ribosyl-L-homocysteine → 4,5-dihydroxy-2,3-pentanedione + L-homocysteine  (cytosol)
   Genes: Shewanella_hanedai_NWS_MAG_00004__testmultiplegenomes.RAST.CDS.1815 or Shewanella_hanedai_NWS_MAG_00004__testmultiplegenomes.RAST.CDS.2721

12. Serine acetyltransferase (EC 2.3.1.30)
   Acetyl-CoA + L-serine → O-Acetyl-L-serine + Coenzyme A  (cytosol)
   Genes: Shewanella_hanedai_NWS_MAG_00004__testmultiplegenomes.RAST.CDS.1306 or Shewanella_hanedai_NWS_MAG_00004__testmultiplegenomes.RAST.CDS.2575

13. O-succinylhomoserine lyase (L-cysteine), EC 2.5.1.48
   L-cysteine + O-Succinyl-L-homoserine → L-cystathionine + proton + Succinate  (cytosol)
   Genes: Shewanella_hanedai_NWS_MAG_00004__testmultiplegenomes.RAST.CDS.2483 or Shewanella_hanedai_NWS_MAG_00004__testmultiplegenomes.RAST.CDS.1192

14. O-succinylhomoserine lyase (H2S), irreversible, EC 2.5.1.-, 2.5.1.48
   Hydrogen sulfide + O-Succinyl-L-homoserine → proton + L-homocysteine + Succinate  (cytosol)
   Genes: Shewanella_hanedai_NWS_MAG_00004__testmultiplegenomes.RAST.CDS.2483 or Shewanella_hanedai_NWS_MAG_00004__testmultiplegenomes.RAST.CDS.1192

15. O-succinylhomoserine lyase (elimination)
   Water + O-Succinyl-L-homoserine → 2-Oxobutanoate + proton + Ammonium + Succinate  (cytosol)
   Genes: Shewanella_hanedai_NWS_MAG_00004__testmultiplegenomes.RAST.CDS.2483

16. L-Serine Ammonia-Lyase Ec:4.3.1.17
   L-serine → Ammonium + Pyruvate  (cytosol)
   Genes: (Shewanella_hanedai_NWS_MAG_00004__testmultiplegenomes.RAST.CDS.472 and Shewanella_hanedai_NWS_MAG_00004__testmultiplegenomes.RAST.CDS.472) or Shewanella_hanedai_NWS_MAG_00004__testmultiplegenomes.RAST.CDS.2585

Genes: Shewanella_hanedai_NWS_MAG_00004__testmultiplegenomes.RAST.CDS.2738, Shewanella_hanedai_NWS_MAG_00004__testmultiplegenomes.RAST.CDS.1192, Shewanella_hanedai_NWS_MAG_00004__testmultiplegenomes.RAST.CDS.1976, Shewanella_hanedai_NWS_MAG_00004__testmultiplegenomes.RAST.CDS.803, Shewanella_hanedai_NWS_MAG_00004__testmultiplegenomes.RAST.CDS.1762, Shewanella_hanedai_NWS_MAG_00004__testmultiplegenomes.RAST.CDS.1174, Shewanella_hanedai_NWS_MAG_00004__testmultiplegenomes.RAST.CDS.2483, Shewanella_hanedai_NWS_MAG_00004__testmultiplegenomes.RAST.CDS.1348, Shewanella_hanedai_NWS_MAG_00004__testmultiplegenomes.RAST.CDS.1447, Shewanella_hanedai_NWS_MAG_00004__testmultiplegenomes.RAST.CDS.2370, Shewanella_hanedai_NWS_MAG_00004__testmultiplegenomes.RAST.CDS.2092, Shewanella_hanedai_NWS_MAG_00004__testmultiplegenomes.RAST.CDS.2160, Shewanella_hanedai_NWS_MAG_00004__testmultiplegenomes.RAST.CDS.1815, Shewanella_hanedai_NWS_MAG_00004__testmultiplegenomes.RAST.CDS.2721, Shewanella_hanedai_NWS_MAG_00004__testmultiplegenomes.RAST.CDS.1306, Shewanella_hanedai_NWS_MAG_00004__testmultiplegenomes.RAST.CDS.2575, Shewanella_hanedai_NWS_MAG_00004__testmultiplegenomes.RAST.CDS.472, Shewanella_hanedai_NWS_MAG_00004__testmultiplegenomes.RAST.CDS.2585